Pathway: Purine metabolism - Kocuria rosea
KEGG pathway krs00230
Organism: Kocuria rosea (Prokaryotes > Bacteria > Actinomycetota > Kocuria)
The steps and any description are KEGG's general ones. This genome's genes are matched to them by orthology.
Class: Metabolism > Nucleotide metabolism

[De novo purine biosynthesis, PRPP + glutamine => IMP (module M00048, complete in this genome)]
Step 1: 5-Phospho-alpha-D-ribose 1-diphosphate + L-Glutamine => 5-Phosphoribosylamine. 5-Phosphoribosylamine + Diphosphate + L-Glutamate <=> L-Glutamine + 5-Phospho-alpha-D-ribose 1-diphosphate + H2O (R01072, EC 2.4.2.14). Catalysed by amidophosphoribosyltransferase: EQG70_04760.
Step 2: 5-Phosphoribosylamine => 5'-Phosphoribosylglycinamide. ATP + 5-Phosphoribosylamine + Glycine <=> ADP + Orthophosphate + 5'-Phosphoribosylglycinamide (R04144, EC 6.3.4.13). Catalysed by phosphoribosylamine---glycine ligase: purD (EQG70_04780).
Step 3: 5'-Phosphoribosylglycinamide => 5'-Phosphoribosyl-N-formylglycinamide. 10-Formyltetrahydrofolate + 5'-Phosphoribosylglycinamide <=> Tetrahydrofolate + 5'-Phosphoribosyl-N-formylglycinamide (R04325, EC 2.1.2.2). Catalysed by phosphoribosylglycinamide formyltransferase 1: EQG70_13395.
Step 4: 5'-Phosphoribosyl-N-formylglycinamide => 2-(Formamido)-N1-(5'-phosphoribosyl)acetamidine. ATP + 5'-Phosphoribosyl-N-formylglycinamide + L-Glutamine + H2O <=> ADP + Orthophosphate + 2-(Formamido)-N1-(5'-phosphoribosyl)acetamidine + L-Glutamate (R04463, EC 6.3.5.3). Catalysed by phosphoribosylformylglycinamidine synthase subunit PurS: purS (EQG70_03675); phosphoribosylformylglycinamidine synthase subunit PurQ / glutaminase: purQ (EQG70_03670); phosphoribosylformylglycinamidine synthase subunit PurL: purL (EQG70_03665).
Step 5: 2-(Formamido)-N1-(5'-phosphoribosyl)acetamidine => Aminoimidazole ribotide. ATP + 2-(Formamido)-N1-(5'-phosphoribosyl)acetamidine <=> ADP + Orthophosphate + Aminoimidazole ribotide (R04208, EC 6.3.3.1). Catalysed by phosphoribosylformylglycinamidine cyclo-ligase: EQG70_04755.
Step 6: Aminoimidazole ribotide => 5-Carboxyamino-1-(5-phospho-D-ribosyl)imidazole. ATP + Aminoimidazole ribotide + HCO3- <=> ADP + Orthophosphate + 5-Carboxyamino-1-(5-phospho-D-ribosyl)imidazole (R07404, EC 6.3.4.18). Catalysed by 5-(carboxyamino)imidazole ribonucleotide synthase: EQG70_12980.
Step 7: 5-Carboxyamino-1-(5-phospho-D-ribosyl)imidazole <=> 1-(5-Phospho-D-ribosyl)-5-amino-4-imidazolecarboxylate (R07405, EC 5.4.99.18). Catalysed by 5-(carboxyamino)imidazole ribonucleotide mutase: purE (EQG70_12985).
Step 8: 1-(5-Phospho-D-ribosyl)-5-amino-4-imidazolecarboxylate <=> 1-(5'-Phosphoribosyl)-5-amino-4-(N-succinocarboxamide)-imidazole. ATP + 1-(5-Phospho-D-ribosyl)-5-amino-4-imidazolecarboxylate + L-Aspartate <=> ADP + Orthophosphate + 1-(5'-Phosphoribosyl)-5-amino-4-(N-succinocarboxamide)-imidazole (R04591, EC 6.3.2.6). Catalysed by phosphoribosylaminoimidazole-succinocarboxamide synthase: EQG70_04785.
Step 9: 1-(5'-Phosphoribosyl)-5-amino-4-(N-succinocarboxamide)-imidazole <=> 1-(5'-Phosphoribosyl)-5-amino-4-imidazolecarboxamide. 1-(5'-Phosphoribosyl)-5-amino-4-(N-succinocarboxamide)-imidazole <=> Fumarate + 1-(5'-Phosphoribosyl)-5-amino-4-imidazolecarboxamide (R04559, EC 4.3.2.2). Catalysed by adenylosuccinate lyase: EQG70_04260.
Step 10: 1-(5'-Phosphoribosyl)-5-amino-4-imidazolecarboxamide => 1-(5'-Phosphoribosyl)-5-formamido-4-imidazolecarboxamide. 10-Formyltetrahydrofolate + 1-(5'-Phosphoribosyl)-5-amino-4-imidazolecarboxamide <=> Tetrahydrofolate + 1-(5'-Phosphoribosyl)-5-formamido-4-imidazolecarboxamide (R04560, EC 2.1.2.3). Catalysed by phosphoribosylaminoimidazolecarboxamide formyltransferase / IMP cyclohydrolase: purH (EQG70_13390).
Step 11: 1-(5'-Phosphoribosyl)-5-formamido-4-imidazolecarboxamide <=> IMP. IMP + H2O <=> 1-(5'-Phosphoribosyl)-5-formamido-4-imidazolecarboxamide (R01127, EC 3.5.4.10). Catalysed by phosphoribosylaminoimidazolecarboxamide formyltransferase / IMP cyclohydrolase: purH.

[Adenine ribonucleotide degradation, AMP => Urate (module M00958, complete in this genome)]
Step 1: AMP => IMP. Reaction R00181. No gene is listed for this step.
Step 2: IMP => Inosine. IMP + H2O <=> Inosine + Orthophosphate (R01126, EC 3.1.3.5). Catalysed by 5'-nucleotidase: EQG70_14090, EQG70_14095; 5'-nucleotidase: EQG70_09020.
Step 3: From the substrate of step 1: AMP => Adenosine. AMP + H2O <=> Adenosine + Orthophosphate (R00183, EC 3.1.3.5). Catalysed by 5'-nucleotidase: EQG70_14090, EQG70_14095; 5'-nucleotidase: EQG70_09020.
Step 4: Adenosine => Inosine. Adenosine + H2O <=> Inosine + Ammonia (R01560, EC 3.5.4.4). Catalysed by adenosine deaminase: EQG70_13240; purine-nucleoside/S-methyl-5'-thioadenosine phosphorylase / adenosine deaminase: EQG70_11210.
Step 5: Inosine <=> Hypoxanthine. Inosine + Orthophosphate <=> Hypoxanthine + alpha-D-Ribose 1-phosphate (R01863, EC 2.4.2.1). Catalysed by purine-nucleoside phosphorylase: EQG70_12335; purine-nucleoside/S-methyl-5'-thioadenosine phosphorylase / adenosine deaminase: EQG70_11210.
Step 6: Hypoxanthine => Xanthine. Hypoxanthine + NAD+ + H2O <=> Xanthine + NADH + H+ (R01768, EC 1.17.1.4). Catalysed by xanthine dehydrogenase small subunit: EQG70_15740; xanthine dehydrogenase large subunit: xdhB (EQG70_15745).
Step 7: Xanthine => Urate. Xanthine + NAD+ + H2O <=> Urate + NADH + H+ (R02103, EC 1.17.1.4). Catalysed by xanthine dehydrogenase small subunit: EQG70_15740; xanthine dehydrogenase large subunit: xdhB.

[Guanine ribonucleotide biosynthesis, IMP => GDP,GTP (module M00050, complete in this genome)]
Step 1: IMP => Xanthosine 5'-phosphate. IMP + NAD+ + H2O <=> Xanthosine 5'-phosphate + NADH + H+ (R01130, EC 1.1.1.205). Catalysed by IMP dehydrogenase: guaB (EQG70_06140), EQG70_06145.
Step 2: Xanthosine 5'-phosphate => GMP. ATP + Xanthosine 5'-phosphate + Ammonia <=> AMP + Diphosphate + GMP (R01230, EC 6.3.5.2). Catalysed by GMP synthase (glutamine-hydrolysing): EQG70_14685, EQG70_06160. Alternatively: ATP + Xanthosine 5'-phosphate + L-Glutamine + H2O <=> AMP + Diphosphate + GMP + L-Glutamate (R01231, EC 6.3.5.2). Catalysed by GMP synthase (glutamine-hydrolysing): EQG70_14685, EQG70_06160.
Step 3: GMP <=> GDP. ATP + GMP <=> ADP + GDP (R00332, EC 2.7.4.8). Catalysed by guanylate kinase: EQG70_09440.
Step 4: GDP <=> GTP. ATP + GDP <=> ADP + GTP (R00330, EC 2.7.4.6). Catalysed by nucleoside-diphosphate kinase: EQG70_07995.

[Adenine ribonucleotide biosynthesis, IMP => ADP,ATP (module M00049, complete in this genome)]
Step 1: IMP => N6-(1,2-Dicarboxyethyl)-AMP. GTP + IMP + L-Aspartate <=> GDP + Orthophosphate + N6-(1,2-Dicarboxyethyl)-AMP (R01135, EC 6.3.4.4). Catalysed by adenylosuccinate synthase: EQG70_03320.
Step 2: N6-(1,2-Dicarboxyethyl)-AMP => AMP. N6-(1,2-Dicarboxyethyl)-AMP <=> Fumarate + AMP (R01083, EC 4.3.2.2). Catalysed by adenylosuccinate lyase: EQG70_04260.
Step 3: AMP <=> ADP. ATP + AMP <=> 2 ADP (R00127, EC 2.7.4.3). Catalysed by adenylate kinase: EQG70_05910.
Step 4: ADP <=> ATP. ATP + NDP <=> ADP + Nucleoside triphosphate (R00331, EC 2.7.4.6). Catalysed by nucleoside-diphosphate kinase: EQG70_07995.

[Deoxyribonucleotide biosynthesis, ADP/GDP/CDP/UDP => dATP/dGTP/dCTP/dUTP (module M00053, complete in this genome)]
Step 1: ADP => dADP. dADP + Thioredoxin disulfide + H2O <=> Thioredoxin + ADP (R02017, EC 1.17.4.1). Catalysed by ribonucleoside-diphosphate reductase alpha chain: nrdE (EQG70_08105); ribonucleoside-diphosphate reductase beta chain: nrdF (EQG70_08110).
Step 2: dADP <=> dATP. ATP + dADP <=> ADP + dATP (R01137, EC 2.7.4.6). Catalysed by nucleoside-diphosphate kinase: EQG70_07995.
Step 3: New starting compound: GDP => dGDP. dGDP + Thioredoxin disulfide + H2O <=> GDP + Thioredoxin (R02019, EC 1.17.4.1). Catalysed by ribonucleoside-diphosphate reductase alpha chain: nrdE; ribonucleoside-diphosphate reductase beta chain: nrdF.
Step 4: dGDP <=> dGTP. ATP + dGDP <=> ADP + dGTP (R01857, EC 2.7.4.6). Catalysed by nucleoside-diphosphate kinase: EQG70_07995.
Step 5: New starting compound: CDP => dCDP. dCDP + Thioredoxin disulfide + H2O <=> Thioredoxin + CDP (R02024, EC 1.17.4.1). Catalysed by ribonucleoside-diphosphate reductase alpha chain: nrdE; ribonucleoside-diphosphate reductase beta chain: nrdF.
Step 6: dCDP => dCTP. ATP + dCDP <=> ADP + dCTP (R02326, EC 2.7.4.6). Catalysed by nucleoside-diphosphate kinase: EQG70_07995.
Step 7: New starting compound: UDP => dUDP. dUDP + Thioredoxin disulfide + H2O <=> Thioredoxin + UDP (R02018, EC 1.17.4.1). Catalysed by ribonucleoside-diphosphate reductase alpha chain: nrdE; ribonucleoside-diphosphate reductase beta chain: nrdF.
Step 8: dUDP => dUTP. ATP + dUDP <=> ADP + dUTP (R02331, EC 2.7.4.6). Catalysed by nucleoside-diphosphate kinase: EQG70_07995.

[Guanine ribonucleotide degradation, GMP => Urate (module M00959, complete in this genome)]
Step 1: GMP => Guanosine. GMP + H2O <=> Guanosine + Orthophosphate (R01227, EC 3.1.3.5). Catalysed by 5'-nucleotidase: EQG70_14090, EQG70_14095; 5'-nucleotidase: EQG70_09020.
Step 2: Guanosine <=> Guanine. Guanosine + Orthophosphate <=> Guanine + alpha-D-Ribose 1-phosphate (R02147, EC 2.4.2.1). Catalysed by purine-nucleoside phosphorylase: EQG70_12335; purine-nucleoside/S-methyl-5'-thioadenosine phosphorylase / adenosine deaminase: EQG70_11210.
Step 3: Guanine => Xanthine. Guanine + H2O <=> Xanthine + Ammonia (R01676, EC 3.5.4.3). Catalysed by guanine deaminase: EQG70_03840, EQG70_15735.
Step 4: Xanthine => Urate. Reaction R02103 (EQG70_15740, xdhB), as in step 7 of module M00958.

[Purine degradation, xanthine => urea (module M00546, partly present)]
Step 1: Xanthine => Urate. Reaction R02103 (EQG70_15740, xdhB), as in step 7 of module M00958.
Step 2: Urate => 5-Hydroxyisourate. Urate + Oxygen + H2O <=> 5-Hydroxyisourate + Hydrogen peroxide (R02106, EC 1.7.3.3). Catalysed by urate oxidase: pucL (EQG70_15655).
Step 3: 5-Hydroxyisourate => 5-Hydroxy-2-oxo-4-ureido-2,5-dihydro-1H-imidazole-5-carboxylate. 5-Hydroxyisourate + H2O <=> 5-Hydroxy-2-oxo-4-ureido-2,5-dihydro-1H-imidazole-5-carboxylate (R06601, EC 3.5.2.17). Catalysed by 5-hydroxyisourate hydrolase: uraH (EQG70_15650).
Step 4: 5-Hydroxy-2-oxo-4-ureido-2,5-dihydro-1H-imidazole-5-carboxylate => (S)-Allantoin. 5-Hydroxy-2-oxo-4-ureido-2,5-dihydro-1H-imidazole-5-carboxylate <=> (S)-Allantoin + CO2 (R06604, EC 4.1.1.97). Catalysed by 2-oxo-4-hydroxy-4-carboxy-5-ureidoimidazoline decarboxylase: uraD (EQG70_15645).
Step 5: (S)-Allantoin <=> Allantoate. (S)-Allantoin + H2O <=> Allantoate (R02425, EC 3.5.2.5). Catalysed by allantoinase: allB (EQG70_15720).
Step 6: Allantoate <=> Urea. Reaction R02422. No gene is listed for this step.

[Further reactions]
* D-Ribose 5-phosphate => 5-Phospho-alpha-D-ribose 1-diphosphate. ATP + D-Ribose 5-phosphate <=> AMP + 5-Phospho-alpha-D-ribose 1-diphosphate (R01049, EC 2.7.6.1). Catalysed by ribose-phosphate pyrophosphokinase: EQG70_12800.
* 1-(5'-Phosphoribosyl)-5-amino-4-imidazolecarboxamide <=> 5-Amino-4-imidazolecarboxyamide. 1-(5'-Phosphoribosyl)-5-amino-4-imidazolecarboxamide + Diphosphate <=> 5-Amino-4-imidazolecarboxyamide + 5-Phospho-alpha-D-ribose 1-diphosphate (R04378, EC 2.4.2.7). Catalysed by adenine phosphoribosyltransferase: EQG70_11565.
* Adenine => Hypoxanthine. Adenine + H2O <=> Hypoxanthine + Ammonia (R01244, EC 3.5.4.2). Catalysed by adenine deaminase: EQG70_11375.
* Hypoxanthine => IMP. IMP + Diphosphate <=> Hypoxanthine + 5-Phospho-alpha-D-ribose 1-diphosphate (R01132, EC 2.4.2.8). Catalysed by hypoxanthine phosphoribosyltransferase: hpt (EQG70_14360).
* Adenine <=> Deoxyadenosine. Deoxyadenosine + Orthophosphate <=> Adenine + 2-Deoxy-D-ribose 1-phosphate (R02557, EC 2.4.2.1). Catalysed by purine-nucleoside phosphorylase: EQG70_12335.
* dAMP <=> dADP. ATP + dAMP <=> ADP + dADP (R01547, EC 2.7.4.3). Catalysed by adenylate kinase: EQG70_05910.
* dAMP <=> Deoxyadenosine. dAMP + H2O <=> Deoxyadenosine + Orthophosphate (R02088, EC 3.1.3.5). Catalysed by 5'-nucleotidase: EQG70_14090, EQG70_14095; 5'-nucleotidase: EQG70_09020.
* Deoxyadenosine => Deoxyinosine. Deoxyadenosine + H2O <=> Deoxyinosine + Ammonia (R02556, EC 3.5.4.4). Catalysed by adenosine deaminase: EQG70_13240.
* Deoxyinosine <=> Hypoxanthine. Deoxyinosine + Orthophosphate <=> Hypoxanthine + 2-Deoxy-D-ribose 1-phosphate (R02748, EC 2.4.2.1). Catalysed by purine-nucleoside phosphorylase: EQG70_12335.
* AMP <=> Adenine. AMP + Diphosphate <=> Adenine + 5-Phospho-alpha-D-ribose 1-diphosphate (R00190, EC 2.4.2.7). Catalysed by adenine phosphoribosyltransferase: EQG70_11565.
* Adenosine <=> Adenine. Adenosine + Orthophosphate <=> Adenine + alpha-D-Ribose 1-phosphate (R01561, EC 2.4.2.1). Catalysed by purine-nucleoside phosphorylase: EQG70_12335; purine-nucleoside/S-methyl-5'-thioadenosine phosphorylase / adenosine deaminase: EQG70_11210.
* Xanthine => Xanthosine 5'-phosphate. Xanthosine 5'-phosphate + Diphosphate <=> Xanthine + 5-Phospho-alpha-D-ribose 1-diphosphate (R02142, EC 2.4.2.8). Catalysed by hypoxanthine phosphoribosyltransferase: hpt.
* Xanthosine 5'-phosphate => Xanthosine. Xanthosine 5'-phosphate + H2O <=> Xanthosine + Orthophosphate (R02719, EC 3.1.3.5). Catalysed by 5'-nucleotidase: EQG70_14090, EQG70_14095; 5'-nucleotidase: EQG70_09020.
* Xanthosine <=> Xanthine. Xanthosine + Orthophosphate <=> Xanthine + alpha-D-Ribose 1-phosphate (R02297, EC 2.4.2.1). Catalysed by purine-nucleoside phosphorylase: EQG70_12335.
* (S)-Ureidoglycine => (S)-Ureidoglycolate. (S)-Ureidoglycine + H2O <=> (S)-Ureidoglycolate + Ammonia (R05554, EC 3.5.3.26). Catalysed by (S)-ureidoglycine aminohydrolase: EQG70_15695.
* Urea => HCO3- + Ammonia. Urea + 2 H2O <=> HCO3- + 2 Ammonia (R13420, EC 3.5.1.5). Catalysed by urease subunit alpha: ureC (EQG70_15545); urease subunit beta: EQG70_15540; urease subunit gamma: EQG70_15535.
* ADP => P1,P4-Bis(5'-adenosyl)tetraphosphate. ADP + ATP <=> Orthophosphate + P1,P4-Bis(5'-adenosyl)tetraphosphate (R00126, EC 2.7.7.53). Catalysed by ATP adenylyltransferase: EQG70_08300.
* ATP => 3',5'-Cyclic AMP. ATP <=> 3',5'-Cyclic AMP + Diphosphate (R00089, EC 4.6.1.1). Catalysed by adenylate cyclase: EQG70_12220.
* GMP => IMP. IMP + Ammonia + NADP+ <=> GMP + NADPH + H+ (R01134, EC 1.7.1.7). Catalysed by GMP reductase: EQG70_06980.
* Guanine => GMP. GMP + Diphosphate <=> Guanine + 5-Phospho-alpha-D-ribose 1-diphosphate (R01229, EC 2.4.2.8). Catalysed by hypoxanthine phosphoribosyltransferase: hpt.
* dGTP => dGMP. dGTP + H2O <=> dGMP + Diphosphate (R01855, EC 3.6.1.-). Catalysed by XTP/dITP diphosphohydrolase: rdgB (EQG70_07250).
* dGMP <=> Deoxyguanosine. dGMP + H2O <=> Deoxyguanosine + Orthophosphate (R01968, EC 3.1.3.5). Catalysed by 5'-nucleotidase: EQG70_14090, EQG70_14095; 5'-nucleotidase: EQG70_09020.
* dGMP <=> dGDP. ATP + dGMP <=> ADP + dGDP (R02090, EC 2.7.4.8). Catalysed by guanylate kinase: EQG70_09440.
* N6-Succino-2-amino-2'-deoxyadenylate => dZMP. N6-Succino-2-amino-2'-deoxyadenylate <=> dZMP + Fumarate (R12851, EC 4.3.2.2). Catalysed by adenylosuccinate lyase: EQG70_04260.
* dZMP => dZDP. dZMP + ATP <=> dZDP + ADP (R12852, EC 2.7.4.8). Catalysed by guanylate kinase: EQG70_09440.
* dZDP => dZTP. dZDP + ATP <=> dZTP + ADP (R12853, EC 2.7.4.6). Catalysed by nucleoside-diphosphate kinase: EQG70_07995.
* Deoxyguanosine <=> Guanine. Deoxyguanosine + Orthophosphate <=> Guanine + 2-Deoxy-D-ribose 1-phosphate (R01969, EC 2.4.2.1). Catalysed by purine-nucleoside phosphorylase: EQG70_12335.
* dGTP => Deoxyguanosine. dGTP + H2O <=> Deoxyguanosine + Triphosphate (R01856, EC 3.1.5.1). Catalysed by dGTPase: EQG70_12045.
* GTP => Guanosine 3'-diphosphate 5'-triphosphate. ATP + GTP <=> AMP + Guanosine 3'-diphosphate 5'-triphosphate (R00429, EC 2.7.6.5). Catalysed by GTP diphosphokinase / guanosine-3',5'-bis(diphosphate) 3'-diphosphatase: EQG70_09240.
* Guanosine 3'-diphosphate 5'-triphosphate <=> Guanosine 3',5'-bis(diphosphate). Guanosine 3'-diphosphate 5'-triphosphate + H2O <=> Guanosine 3',5'-bis(diphosphate) + Orthophosphate (R03409, EC 3.6.1.11, 3.6.1.40). Catalysed by exopolyphosphatase / guanosine-5'-triphosphate,3'-diphosphate pyrophosphatase: EQG70_13215, EQG70_05160.
* Guanosine 3',5'-bis(diphosphate) <=> GDP. Guanosine 3',5'-bis(diphosphate) + H2O <=> GDP + Diphosphate (R00336, EC 3.1.7.2). Catalysed by GTP diphosphokinase / guanosine-3',5'-bis(diphosphate) 3'-diphosphatase: EQG70_09240.
* GTP => 3',5'-Cyclic GMP. GTP <=> 3',5'-Cyclic GMP + Diphosphate (R00434, EC 4.6.1.1). Catalysed by adenylate cyclase: EQG70_12220.
* IDP <=> ITP. ATP + IDP <=> ADP + ITP (R00722, EC 2.7.4.6). Catalysed by nucleoside-diphosphate kinase: EQG70_07995.
* ITP => IMP. ITP + H2O <=> IMP + Diphosphate (R00720, EC 3.6.1.66). Catalysed by XTP/dITP diphosphohydrolase: rdgB.
* alpha-D-Ribose 1-phosphate <=> D-Ribose 5-phosphate (R01057, EC 5.4.2.2). Catalysed by phosphoglucomutase: EQG70_14500.
* XTP => Xanthosine 5'-phosphate. XTP + H2O <=> Xanthosine 5'-phosphate + Diphosphate (R02720, EC 3.6.1.66). Catalysed by XTP/dITP diphosphohydrolase: rdgB.
* dIDP <=> dITP. ATP + dIDP <=> ADP + dITP (R03530, EC 2.7.4.6). Catalysed by nucleoside-diphosphate kinase: EQG70_07995.
* dITP => 2'-Deoxyinosine 5'-phosphate. dITP + H2O <=> 2'-Deoxyinosine 5'-phosphate + Diphosphate (R03531, EC 3.6.1.66). Catalysed by XTP/dITP diphosphohydrolase: rdgB.
* Sulfate => Adenylyl sulfate. ATP + Sulfate <=> Diphosphate + Adenylyl sulfate (R00529, EC 2.7.7.4). Catalysed by sulfate adenylyltransferase subunit 1: EQG70_02990; sulfate adenylyltransferase subunit 2: cysD (EQG70_02985).
* Adenylyl sulfate => P1,P4-Bis(5'-adenosyl)tetraphosphate. Adenylyl sulfate + ATP <=> Sulfate + P1,P4-Bis(5'-adenosyl)tetraphosphate (R01618, EC 2.7.7.53). Catalysed by ATP adenylyltransferase: EQG70_08300.

[Compounds on the reference map, across all species]
ATP; ADP; CO2; Ammonia; AMP; GDP; Glycine; DNA; GTP; RNA; Glyoxylate; 3'-Phosphoadenylyl sulfate; Adenosine 3',5'-bisphosphate; Sulfate; L-Glutamine; ITP; Urea; IDP; D-Ribose 5-phosphate; 5-Phospho-alpha-D-ribose 1-diphosphate; IMP; dATP; GMP; Adenine; Carbamoyl phosphate; dADP; Oxalate; Adenosine; Adenylyl sulfate; Guanine; Hypoxanthine; dGTP; HCO3-; Inosine; ADP-ribose; Deoxyguanosine; dAMP; dGDP; dGMP; Urate; Xanthine; Guanosine; Allantoate; Deoxyadenosine; 3',5'-Cyclic AMP; (S)-Ureidoglycolate; alpha-D-Ribose 1-phosphate; Xanthosine 5'-phosphate; XTP; Oxalureate; 3',5'-Cyclic GMP; Guanosine 3',5'-bis(diphosphate); P1,P4-Bis(5'-adenosyl)tetraphosphate; P1,P4-Bis(5'-guanosyl) tetraphosphate; dIDP; dITP; 3'-AMP; Oxamate; Xanthosine; (S)-Ureidoglycine; (R)(-)-Allantoin; (S)-Allantoin; 2',3'-Cyclic AMP; N-Formiminoglycine; 5-Phosphoribosylamine; Aminoimidazole ribotide; Adenosine tetraphosphate; Inosine 5'-tetraphosphate; N6-(1,2-Dicarboxyethyl)-AMP; 5'-Phosphoribosylglycinamide; 5-Amino-4-imidazolecarboxyamide; 5'-Phosphoribosyl-N-formylglycinamide; P1,P4-Bis(5'-xanthosyl) tetraphosphate; Guanosine 3'-diphosphate 5'-triphosphate; 2-(Formamido)-N1-(5'-phosphoribosyl)acetamidine; 1-(5'-Phosphoribosyl)-5-amino-4-imidazolecarboxamide; 1-(5'-Phosphoribosyl)-5-formamido-4-imidazolecarboxamide; 1-(5-Phospho-D-ribosyl)-5-amino-4-imidazolecarboxylate; 1-(5'-Phosphoribosyl)-5-amino-4-(N-succinocarboxamide)-imidazole; 5-Aminoimidazole; Deoxyinosine; Urate-3-ribonucleoside; 5-Ureido-4-imidazole carboxylate; 5-Amino-4-imidazole carboxylate; Acetyl adenylate; Guanosine 3'-phosphate; 2',3'-Cyclic GMP; Imidazolone; 2'-Deoxyinosine 5'-phosphate; P1,P3-Bis(5'-adenosyl) triphosphate; 5'-Benzoylphosphoadenosine; 5'-Butyrylphosphoinosine; 5-Hydroxyisourate; 5-Hydroxy-2-oxo-4-ureido-2,5-dihydro-1H-imidazole-5-carboxylate; 5-Carboxyamino-1-(5-phospho-D-ribosyl)imidazole; N6-Succino-2-amino-2'-deoxyadenylate; dZMP; dZDP; dZTP; 8-Hydroxyadenine; 2,8-Dihydroxyadenine

[Modules complete in this genome]
* De novo purine biosynthesis, PRPP + glutamine => IMP (M00048)
* Adenine ribonucleotide biosynthesis, IMP => ADP,ATP (M00049)
* Guanine ribonucleotide biosynthesis, IMP => GDP,GTP (M00050)
* Deoxyribonucleotide biosynthesis, ADP/GDP/CDP/UDP => dATP/dGTP/dCTP/dUTP (M00053)
* PRPP biosynthesis, ribose-5P => PRPP (M00005)
* Guanine ribonucleotide degradation, GMP => Urate (M00959)
* Adenine ribonucleotide degradation, AMP => Urate (M00958)

[Related pathways]
* Pentose phosphate pathway; Arginine biosynthesis; Alanine, aspartate and glutamate metabolism; Glycine, serine and threonine metabolism; Histidine metabolism; Glyoxylate and dicarboxylate metabolism; Thiamine metabolism; Riboflavin metabolism; Folate biosynthesis
